Tetrahydrofolate interconversion in Liquorilactobacillus capillatus DSM 19910

Class: One-carbon metabolism. Proteins placed by automatic annotation (unreviewed entries).

Member: glycine hydroxymethyltransferase (EC 2.1.2.1). Genes: glyA (FC81_GL001204, A0A0R1M0X7)
  (6R)-5,10-methylene-5,6,7,8-tetrahydrofolate + glycine + H2O = (6S)-5,6,7,8-tetrahydrofolate + L-serine [RHEA:15481]
Member: methylenetetrahydrofolate reductase (NADH) (EC 1.5.1.54); methylenetetrahydrofolate reductase [NAD(P)H] (EC 1.5.1.20). Genes: FC81_GL000533 (A0A0R1M6Z4)
  (6S)-5-methyl-5,6,7,8-tetrahydrofolate + NAD(+) = (6R)-5,10-methylene-5,6,7,8-tetrahydrofolate + NADH + H(+) [RHEA:19821]
Member: formate--tetrahydrofolate ligase (EC 6.3.4.3). Genes: fhs (FC81_GL001220, A0A0R1M0Y9)
  (6S)-5,6,7,8-tetrahydrofolate + formate + ATP = (6R)-10-formyltetrahydrofolate + ADP + phosphate [RHEA:20221]
Member: methenyltetrahydrofolate cyclohydrolase (EC 3.5.4.9); methylenetetrahydrofolate dehydrogenase (NADP(+)) (EC 1.5.1.5). Genes: folD (FC81_GL001461, A0A0R1M078)
  (6R)-5,10-methenyltetrahydrofolate + H2O = (6R)-10-formyltetrahydrofolate + H(+) [RHEA:23700]
  (6R)-5,10-methylene-5,6,7,8-tetrahydrofolate + NADP(+) = (6R)-5,10-methenyltetrahydrofolate + NADPH [RHEA:22812]
